Organism: Pseudorhizobium flavum. Proteins placed by automatic annotation (unreviewed entries).

Member: L-erythrulose-1-phosphate isomerase (EC 5.3.1.33). Genes: tpiA (HNQ75_001500, A0A7W9YYS8)
  L-erythrulose 1-phosphate = D-erythrulose 4-phosphate [RHEA:49588]

Pathway: erythritol degradation (carbohydrate metabolism) in Pseudorhizobium flavum.
